Glyoxylate and dicarboxylate metabolism - Stieleria magnilauensis
KEGG pathway smae00630
Organism: Stieleria magnilauensis (Prokaryotes > Bacteria > Planctomycetota > Stieleria)
Genes are placed on KEGG's reference pathway by orthology. The organism may not use every step.
Only part of this genome's gene assignments is listed here.
Class: Metabolism > Carbohydrate metabolism

[Glyoxylate cycle (module M00012, partly present)]
1. Acetyl-CoA + Oxaloacetate <=> Citrate. Citrate + CoA <=> Acetyl-CoA + H2O + Oxaloacetate (R00351, EC 2.3.3.1). Catalysed by citrate synthase: gltA2_1 (TBK1r_31580), gltA2_2 (TBK1r_75180).
2. Citrate <=> cis-Aconitate. Citrate <=> cis-Aconitate + H2O (R01325, EC 4.2.1.3). Catalysed by aconitate hydratase A / 2-methylisocitrate dehydratase: acn (TBK1r_04240).
3. cis-Aconitate <=> Isocitrate. Isocitrate <=> cis-Aconitate + H2O (R01900, EC 4.2.1.3). Catalysed by aconitate hydratase A / 2-methylisocitrate dehydratase: acn.
4. Isocitrate => Glyoxylate. Reaction R00479.
5. Acetyl-CoA + Glyoxylate => (S)-Malate. Reaction R00472 or R00473 then R10612.
6. (S)-Malate <=> Oxaloacetate. (S)-Malate + NAD+ <=> Oxaloacetate + NADH + H+ (R00342, EC 1.1.1.37). Catalysed by malate dehydrogenase: mdh (TBK1r_65400).

[Propanoyl-CoA metabolism, propanoyl-CoA => succinyl-CoA (module M00741, partly present)]
1. Propanoyl-CoA => (S)-Methylmalonyl-CoA. ATP + Propanoyl-CoA + HCO3- <=> ADP + Orthophosphate + (S)-Methylmalonyl-CoA (R01859, EC 6.4.1.3). Catalysed by propionyl-CoA carboxylase alpha subunit: accA1 (TBK1r_34550); propionyl-CoA carboxylase beta subunit: accD5 (TBK1r_34540).
2. (S)-Methylmalonyl-CoA => (R)-Methylmalonyl-CoA. Reaction R02765.
3. (R)-Methylmalonyl-CoA <=> Succinyl-CoA (R00833, EC 5.4.99.2). Catalysed by methylmalonyl-CoA mutase: mutB (TBK1r_34410), mutA (TBK1r_34420).

[Further reactions]
  Acetyl-CoA => Acetoacetyl-CoA. 2 Acetyl-CoA <=> CoA + Acetoacetyl-CoA (R00238, EC 2.3.1.9). Catalysed by acetyl-CoA C-acetyltransferase: bktB (TBK1r_34480).
  Glycolate + Oxygen <=> Glyoxylate + Hydrogen peroxide (R00475, EC 1.1.3.15). Catalysed by glycolate dehydrogenase FAD-linked subunit: TBK1r_61840; glycolate dehydrogenase FAD-binding subunit: TBK1r_61850; glycolate dehydrogenase iron-sulfur subunit: lutA_2 (TBK1r_61860).
  Glyoxylate + L-Glutamate => 2-Oxoglutarate + Glycine. Glycine + 2-Oxoglutarate <=> Glyoxylate + L-Glutamate (R00372, EC 2.6.1.44). Catalysed by alanine-glyoxylate transaminase / serine-glyoxylate transaminase / serine-pyruvate transaminase: pucG (TBK1r_61830).
  Glyoxylate => Glycine. L-Alanine + Glyoxylate <=> Pyruvate + Glycine (R00369, EC 2.6.1.44). Catalysed by alanine-glyoxylate transaminase / serine-glyoxylate transaminase / serine-pyruvate transaminase: pucG.
  Glycine => L-Serine. 5,10-Methylenetetrahydrofolate + Glycine + H2O <=> Tetrahydrofolate + L-Serine (R00945, EC 2.1.2.1). Catalysed by glycine hydroxymethyltransferase: glyA (TBK1r_21460).
  L-Serine + Glyoxylate <=> Hydroxypyruvate + Glycine (R00588, EC 2.6.1.45). Catalysed by alanine-glyoxylate transaminase / serine-glyoxylate transaminase / serine-pyruvate transaminase: pucG.
  Glycine => Ammonia. Glycine + Tetrahydrofolate + NAD+ <=> 5,10-Methylenetetrahydrofolate + Ammonia + CO2 + NADH + H+ (R01221, EC 1.4.1.27). Catalysed by glycine cleavage system P protein (glycine dehydrogenase): gcvP (TBK1r_74620); dihydrolipoyl dehydrogenase: lpdA (TBK1r_29560), lpd (TBK1r_36260); glycine cleavage system T protein (aminomethyltransferase): gcvT (TBK1r_70940); glycine cleavage system H protein: gcvH_1 (TBK1r_16680), gcvH_2 (TBK1r_70950).
  D-erythro-3-Hydroxyaspartate => Iminoaspartate. D-erythro-3-Hydroxyaspartate <=> Iminoaspartate + H2O (R13464, EC 4.2.1.184). Catalysed by (3S)-3-hydroxy-D-aspartate dehydratase: tdcB (TBK1r_20500).
  Glycolate => Glyoxylate. Glycolate + Acceptor <=> Glyoxylate + Reduced acceptor (R00476, EC 1.1.99.14). Catalysed by glycolate dehydrogenase FAD-linked subunit: TBK1r_61840; glycolate dehydrogenase FAD-binding subunit: TBK1r_61850; glycolate dehydrogenase iron-sulfur subunit: lutA_2.
  L-Glutamate => L-Glutamine. ATP + L-Glutamate + Ammonia <=> ADP + Orthophosphate + L-Glutamine (R00253, EC 6.3.1.2). Catalysed by glutamine synthetase: TBK1r_37460, glnII (TBK1r_77940).
  Hydroxypyruvate <=> 2-Hydroxy-3-oxopropanoate (R01394, EC 5.3.1.22). Catalysed by hydroxypyruvate isomerase: hyi_1 (TBK1r_06050), hyi_3 (TBK1r_76320).
  D-Glycerate => 2-Phospho-D-glycerate. D-Glycerate + ATP <=> 2-Phospho-D-glycerate + ADP (R08572, EC 2.7.1.165). Catalysed by glycerate 2-kinase: garK (TBK1r_54320).
  Acetate => Acetyl-CoA. ATP + Acetate + CoA <=> AMP + Diphosphate + Acetyl-CoA (R00235, EC 6.2.1.1). Catalysed by acetyl-CoA synthetase: acsA_1 (TBK1r_13180).
  4-Hydroxy-2-oxoglutarate <=> Pyruvate + Glyoxylate (R00470, EC 4.1.3.42). Catalysed by 2-dehydro-3-deoxyphosphogluconate aldolase / (4S)-4-hydroxy-2-oxoglutarate aldolase: eda (TBK1r_54510).
  N-Formylderivatives => Formate. 10-Formyltetrahydrofolate + H2O <=> Formate + Tetrahydrofolate (R00944, EC 3.5.1.10). Catalysed by formyltetrahydrofolate deformylase: purU (TBK1r_77320).

[Modules complete in this genome]
  Glycine cleavage system (M00621)
